One subsystem of EMBL GEMs Rickettsia buchneri ISO7, a genome-scale metabolic model of Rickettsia buchneri ISO7: 7 reactions and 2 genes.
The model file names no subsystems; reactions are grouped by the subsystem or pathway that their identifiers have in BiGG, VMH, KEGG or MetaCyc, so a group may be only a fragment of its pathway.

1. Adenosylhomocysteinase, EC 3.3.1.1
   S-Adenosyl-L-homocysteine + H2O <=> Adenosine + L-Homocysteine  (cytosol)

2. METS, EC 2.1.1.13
   5-Methyltetrahydrofolate + L-Homocysteine => L-Methionine + 5,6,7,8-Tetrahydrofolate  (cytosol)

3. Methionine adenosyltransferase, EC 2.5.1.6
   ATP + H2O + L-Methionine => S-Adenosyl-L-methionine + Phosphate + Diphosphate  (cytosol)
   Genes: WP_081819120.1 or WP_081819121.1

4. Methionine oxidation 2 (spontaneous)
   Hydrogen peroxide + L-Methionine => H2O + L-methionine-R-sulfoxide  (cytosol)
   Genes: none (spontaneous)

5. L-methionine-R-sulfoxide reductase, EC 1.8.4.14
   L-methionine-R-sulfoxide + Reduced thioredoxin => H2O + L-Methionine + Oxidized thioredoxin  (cytosol)

6. Homoserine O-succinyltransferase, EC 2.3.1.46
   L-Homoserine + Succinyl-CoA => CoA + O-Succinyl-L-homoserine  (cytosol)

7. O succinylhomoserine lyase  H2S, EC 2.5.1.-, 2.5.1.48
   Hydrogen sulfide + O-Succinyl-L-homoserine => L-Homocysteine + Succinate  (cytosol)

Genes: WP_081819120.1, WP_081819121.1

Subsystem: Methionine Metabolism